EMBL GEMs Salinicoccus carnicancri Crm: Cysteine Metabolism
Organism: Salinicoccus carnicancri Crm
11 reactions and 11 genes.
The model file names no subsystems; reactions are grouped by the subsystem or pathway that their identifiers have in BiGG, VMH, KEGG or MetaCyc, so a group may be only a fragment of its pathway.

1. Alanyl aminopeptidase (cys-gly), EC 3.4.13.18
   Cys-Gly + H2O → L-Cysteine + Glycine  (cytosol)
   Genes: WP_017547978.1 or WP_026090274.1

2. Cysteine synthase  Thiosulfate, EC 2.5.1.47, 2.5.1.49, 4.2.99.8
   O-Acetyl-L-serine + Reduced thioredoxin + Thiosulfate ⇌ Acetate + L-Cysteine + H+ + Sulfite + Oxidized thioredoxin  (cytosol)
   Genes: WP_017550039.1

3. Cysteine desulfurase
   L-Cysteine → L-Alanine + Sulfur  (cytosol)
   Genes: WP_026090274.1

4. Sulfate adenyltransferase, EC 2.7.7.4
   ATP + GTP + H2O + Sulfate → Adenosine 5'-phosphosulfate + GDP + Phosphate + Diphosphate  (cytosol)
   Genes: WP_017549966.1

5. Adenylyl-sulfate kinase, EC 2.7.1.25
   Adenosine 5'-phosphosulfate + ATP → ADP + H+ + 3'-Phosphoadenylyl sulfate  (cytosol)
   Genes: WP_017548146.1

6. Phosphoadenylyl-sulfate reductase (thioredoxin), EC 1.8.4.8
   3'-Phosphoadenylyl sulfate + Reduced thioredoxin → 2 H+ + Adenosine 3',5'-bisphosphate + Sulfite + Oxidized thioredoxin  (cytosol)
   Genes: WP_017547462.1 or WP_017549058.1

7. 3',5'-bisphosphate nucleotidase, EC 3.1.3.7
   H2O + Adenosine 3',5'-bisphosphate → AMP + Phosphate  (cytosol)

8. Serine O-acetyltransferase, EC 2.3.1.30
   Acetyl-CoA + L-Serine ⇌ O-Acetyl-L-serine + CoA  (cytosol)
   Genes: WP_017548013.1 or WP_017549984.1

9. Cysteine synthase, EC 2.5.1.65
   O-Acetyl-L-serine + Hydrogen sulfide → Acetate + L-Cysteine + H+  (cytosol)
   Genes: WP_017549307.1 or WP_017549325.1 or WP_017550039.1

10. Cysteine synthase, EC 2.5.1.47, 2.5.1.65
   O-Acetyl-L-serine + Hydrogen sulfide → Acetate + L-Cysteine  (cytosol)
   Genes: WP_017550039.1

11. O-acetyl-L-serine sulfhydrylase, EC 2.5.1.47
   O-Acetyl-L-serine + Thiosulfate → Acetate + S-Sulfo-L-cysteine  (cytosol)
   Genes: WP_017550039.1

Genes: WP_017548146.1, WP_017550039.1, WP_017547978.1, WP_026090274.1, WP_017549307.1, WP_017549325.1, WP_017547462.1, WP_017549058.1, WP_017549966.1, WP_017548013.1, WP_017549984.1